Organism: Mus musculus (translated from human by orthology)

Regulation collected from pathway and interaction resources:
Foxp3 (Forkhead box protein P3) regulates transcription of [this gene product] [HTRIdb; PMID 20554955]

Target: Exoc3l1
Identifier: Q8BI71
Protein name: Exocyst complex component 3-like protein